One subsystem of EMBL GEMs Neisseria zoodegmatis DSM 21643, a genome-scale metabolic model of Neisseria zoodegmatis DSM 21643: 128 reactions and 104 genes.
The model file names no subsystems; reactions are grouped by the subsystem or pathway that their identifiers have in BiGG, VMH, KEGG or MetaCyc, so a group may be only a fragment of its pathway.

1. 4-amino-4-deoxychorismate synthase, EC 2.6.1.85
   Chorismate + L-Glutamine → 4-amino-4-deoxychorismate + L-Glutamate  (cytosol)
   Genes: WP_085363438.1

2. 4-aminobenzoate synthase, EC 4.1.3.38
   4-amino-4-deoxychorismate → 4-Aminobenzoate + H+ + Pyruvate  (cytosol)
   Genes: WP_085363080.1 or WP_085363438.1

3. Dihydropteroate synthase, EC 2.5.1.15
   4-Aminobenzoate + 6-hydroxymethyl-dihydropterin pyrophosphate → Dihydropteroate + Diphosphate  (cytosol)
   Genes: WP_085362512.1

4. Dihydrofolate synthase, EC 6.3.2.17
   ATP + Dihydropteroate + L-Glutamate → ADP + 7,8-Dihydrofolate + H+ + Phosphate  (cytosol)
   Genes: WP_085362971.1

5. Dihydrofolate reductase, EC 1.5.1.3
   7,8-Dihydrofolate + H+ + NADPH ⇌ NADP+ + 5,6,7,8-Tetrahydrofolate  (cytosol)
   Genes: WP_085364348.1

6. 1-deoxy-D-xylulose 5-phosphate synthase, EC 2.2.1.7
   Glyceraldehyde 3-phosphate + H+ + Pyruvate → CO2 + 1-deoxy-D-xylulose 5-phosphate  (cytosol)
   Genes: WP_085363949.1

7. 1-deoxy-D-xylulose reductoisomerase, EC 1.1.1.267
   1-deoxy-D-xylulose 5-phosphate + H+ + NADPH → 2-C-methyl-D-erythritol 4-phosphate + NADP+  (cytosol)
   Genes: WP_085363713.1

8. 2-C-methyl-D-erythritol 4-phosphate cytidylyltransferase, EC 2.7.7.60
   2-C-methyl-D-erythritol 4-phosphate + CTP + H+ → 4-(cytidine 5'-diphospho)-2-C-methyl-D-erythritol + Diphosphate  (cytosol)
   Genes: WP_085364429.1

9. 4-(cytidine 5'-diphospho)-2-C-methyl-D-erythritol kinase, EC 2.7.1.148
   4-(cytidine 5'-diphospho)-2-C-methyl-D-erythritol + ATP → 2-phospho-4-(cytidine 5'-diphospho)-2-C-methyl-D-erythritol + ADP + H+  (cytosol)
   Genes: WP_085362825.1

10. 2-C-methyl-D-erythritol 2,4-cyclodiphosphate synthase, EC 4.6.1.12
   2-phospho-4-(cytidine 5'-diphospho)-2-C-methyl-D-erythritol → 2-C-methyl-D-erythritol 2,4-cyclodiphosphate + CMP  (cytosol)
   Genes: WP_085363064.1

11. 2C-methyl-D-erythritol 2,4 cyclodiphosphate dehydratase
   2-C-methyl-D-erythritol 2,4-cyclodiphosphate + NADH → 1-hydroxy-2-methyl-2-(E)-butenyl 4-diphosphate + H2O + NAD+  (cytosol)
   Genes: WP_085363774.1

12. 1-hydroxy-2-methyl-2-(E)-butenyl 4-diphosphate reductase (dmpp), EC 1.17.1.2
   H+ + 1-hydroxy-2-methyl-2-(E)-butenyl 4-diphosphate + NADH → Dimethylallyl diphosphate + H2O + NAD+  (cytosol)
   Genes: WP_054598759.1 or WP_085363779.1

13. Dimethylallyltranstransferase, EC 2.5.1.1
   Dimethylallyl diphosphate + Isopentenyl diphosphate → Geranyl diphosphate + Diphosphate  (cytosol)
   Genes: WP_085364507.1

14. Geranyltranstransferase, EC 2.5.1.10
   Geranyl diphosphate + Isopentenyl diphosphate → Farnesyl diphosphate + Diphosphate  (cytosol)
   Genes: WP_085362652.1 or WP_085364507.1

15. Octaprenyl pyrophosphate synthase, EC 2.5.1.90
   Farnesyl diphosphate + 5 Isopentenyl diphosphate → All-trans-Octaprenyl diphosphate + 5 Diphosphate  (cytosol)
   Genes: WP_085363544.1

16. 1,4-dihydroxy-2-naphthoate octaprenyltransferase
   1,4-Dihydroxy-2-naphthoate + All-trans-Octaprenyl diphosphate → 2-Demethylmenaquinone 8 + CO2 + H+ + Diphosphate  (cytosol)
   Genes: WP_085363315.1

17. S-adenosylmethione:2-demethylmenaquinone methyltransferase
   2-Demethylmenaquinone 8 + S-Adenosyl-L-methionine → S-Adenosyl-L-homocysteine + H+ + Menaquinone 8  (cytosol)
   Genes: WP_085362643.1 or WP_085362701.1

18. 1,4-dihydroxy-2-naphthoate octaprenyltransferase, EC 2.5.1.74
   1,4-Dihydroxy-2-naphthoate + H+ + All-trans-Octaprenyl diphosphate → 2-Demethylmenaquinol 8 + CO2 + Diphosphate  (cytosol)
   Genes: WP_085363315.1

19. S-adenosylmethione:2-demthylmenaquinole methyltransferase (menaquinone 8), EC 2.1.1.163
   2-Demethylmenaquinol 8 + S-Adenosyl-L-methionine → S-Adenosyl-L-homocysteine + H+ + Menaquinol 8  (cytosol)
   Genes: WP_085362643.1

20. Hydroxybenzoate octaprenyltransferase, EC 2.5.1.39
   4-Hydroxybenzoate + All-trans-Octaprenyl diphosphate → 3-Octaprenyl-4-hydroxybenzoate + Diphosphate  (cytosol)
   Genes: WP_085363988.1

21. Octaprenyl-hydroxybenzoate decarboxylase, EC 4.1.1.98
   3-Octaprenyl-4-hydroxybenzoate + H+ → 2-Octaprenylphenol + CO2  (cytosol)
   Genes: WP_085364439.1

22. 2-Octaprenylphenol hydroxylase
   2-Octaprenylphenol + 0.5 O2 → 2-Octaprenyl-6-hydroxyphenol  (cytosol)
   Genes: WP_085363124.1

23. Undecaprenyl diphosphate synthase, EC 2.5.1, 2.5.1.31, 2.5.1.
   Farnesyl diphosphate + 8 Isopentenyl diphosphate → 8 Diphosphate + Undecaprenyl diphosphate  (cytosol)
   Genes: WP_085363716.1

24. Isopentenyl-diphosphate D-isomerase, EC 5.3.3.2
   Isopentenyl diphosphate ⇌ Dimethylallyl diphosphate  (cytosol)
   Genes: WP_085364145.1

25. 1-hydroxy-2-methyl-2-(E)-butenyl 4-diphosphate reductase (ipdp), EC 1.17.1.2
   H+ + 1-hydroxy-2-methyl-2-(E)-butenyl 4-diphosphate + NADH → H2O + Isopentenyl diphosphate + NAD+  (cytosol)
   Genes: WP_054598759.1 or WP_085363779.1

26. Pyridoxine 5'-phosphate synthase
   1-deoxy-D-xylulose 5-phosphate + NAD+ + O-Phospho-4-hydroxy-L-threonine → CO2 + H+ + 2 H2O + NADH + Pyridoxine 5'-phosphate + Phosphate  (cytosol)
   Genes: WP_085362503.1 and WP_085364147.1

27. Pyridoxine 5'-phosphate oxidase, EC 1.4.3.5
   O2 + Pyridoxine 5'-phosphate → Hydrogen peroxide + Pyridoxal 5'-phosphate  (cytosol)
   Genes: WP_085362581.1 or WP_085362624.1

28. D-alanine transaminase
   D-Alanine + Pyridoxal 5'-phosphate → Pyridoxamine 5'-phosphate + Pyruvate  (cytosol)
   Genes: WP_085363091.1

29. Hypothetical enyme, EC 3.1.3.74
   H2O + Pyridoxamine 5'-phosphate → Phosphate + Pyridoxamine  (cytosol)

30. Pyridoxamine 5'-phosphate oxidase, EC 1.4.3.5
   H2O + O2 + Pyridoxamine 5'-phosphate → Hydrogen peroxide + Ammonium + Pyridoxal 5'-phosphate  (cytosol)
   Genes: WP_085362581.1 or WP_085362624.1

31. Alanine transaminase
   L-Alanine + Pyridoxal 5'-phosphate → Pyridoxamine 5'-phosphate + Pyruvate  (cytosol)
   Genes: WP_085363091.1

32. Pyridoxal 5-phosphate phosphatase, EC 3.1.3.74
   H2O + Pyridoxal 5'-phosphate → Phosphate + Pyridoxal  (cytosol)
   Genes: WP_085362794.1

33. Pyridoxal kinase, EC 2.7.1.35
   ATP + Pyridoxal → ADP + H+ + Pyridoxal 5'-phosphate  (cytosol)

34. Pyridoxine 5-phosphate phosphatase, EC 3.1.3.74
   H2O + Pyridoxine 5'-phosphate → Phosphate + Pyridoxine  (cytosol)
   Genes: WP_085362794.1

35. Thiazole phosphate synthesis
   ATP + L-Cysteine + 1-deoxy-D-xylulose 5-phosphate + L-Tyrosine → 4-Methyl-5-(2-phosphoethyl)-thiazole + L-Alanine + AMP + CO2 + H+ + H2O + Diphosphate + 4-Hydroxy-benzyl alcohol  (cytosol)
   Genes: WP_085363424.1 or WP_085364127.1

36. Thiamine-phosphate diphosphorylase, EC 2.5.1.3
   2-Methyl-4-amino-5-hydroxymethylpyrimidine diphosphate + 4-Methyl-5-(2-phosphoethyl)-thiazole + H+ → Diphosphate + Thiamin monophosphate  (cytosol)
   Genes: WP_085364369.1

37. Thiamine-phosphate kinase, EC 2.7.4.16
   ATP + Thiamin monophosphate → ADP + Thiamine diphosphate  (cytosol)
   Genes: WP_085363424.1

38. Gamma-glutamylcysteine synthetase, EC 6.3.2.2
   ATP + L-Cysteine + L-Glutamate → ADP + Gamma-L-Glutamyl-L-cysteine + H+ + Phosphate  (cytosol)

39. Glutathione synthetase, EC 6.3.2.3
   ATP + Gamma-L-Glutamyl-L-cysteine + Glycine → ADP + Reduced glutathione + H+ + Phosphate  (cytosol)
   Genes: WP_085363861.1

40. Formaldehyde glutathione ligase (spontaneous), EC 4.4.1.22
   Formaldehyde + Reduced glutathione ⇌ Hydroxymethylglutathione  (cytosol)
   Genes: none (spontaneous)

41. Formaldehyde dehydrogenase, EC 1.1.1, 1.1.1.284
   Hydroxymethylglutathione + NAD+ ⇌ S-Formylglutathione + H+ + NADH  (cytosol)

42. S-Formylglutathione hydralase, EC 3.1.2.12
   S-Formylglutathione + H2O → Formate + Reduced glutathione + H+  (cytosol)
   Genes: WP_085364355.1

43. Glutathione oxidoreductase, EC 1.8.1.7
   Oxidized glutathione + H+ + NADPH ⇌ 2 Reduced glutathione + NADP+  (cytosol)

44. Glutamyl-tRNA synthetase, EC 6.1.1.24
   ATP + L-Glutamate + TRNA (Glu) → AMP + L-Glutamyl-tRNA(Glu) + Diphosphate  (cytosol)
   Genes: WP_085364312.1

45. Glutamyl-tRNA reductase, EC 1.2.1.70
   L-Glutamyl-tRNA(Glu) + H+ + NADPH → L-Glutamate 1-semialdehyde + NADP+ + TRNA (Glu)  (cytosol)
   Genes: WP_085362542.1

46. Glutamate-1-semialdehyde aminotransferase, EC 5.4.3.8
   L-Glutamate 1-semialdehyde ⇌ 5-Amino-4-oxopentanoate  (cytosol)
   Genes: WP_085364064.1

47. Porphobilinogen synthase, EC 4.2.1.24
   2 5-Amino-4-oxopentanoate → H+ + 2 H2O + Porphobilinogen  (cytosol)
   Genes: WP_085364444.1

48. Hydroxymethylbilane synthase, EC 4.3.1.8
   H2O + 4 Porphobilinogen → Hydroxymethylbilane + 4 Ammonium  (cytosol)
   Genes: WP_085362680.1

49. Uroporphyrinogen-III synthase, EC 4.2.1.75
   Hydroxymethylbilane → H2O + Uroporphyrinogen III  (cytosol)
   Genes: WP_085362563.1

50. Uroporphyrinogen methyltransferase, EC 2.1.1.107
   2 S-Adenosyl-L-methionine + Uroporphyrinogen III → 2 S-Adenosyl-L-homocysteine + Dihydrosirohydrochlorin + H+  (cytosol)
   Genes: WP_085362564.1 or WP_085363008.1

51. Sirohydrochlorin dehydrogenase (NAD), EC 1.3.1.76
   Dihydrosirohydrochlorin + NAD+ → H+ + NADH + Sirohydrochlorin  (cytosol)
   Genes: WP_085363008.1

52. Sirohydrochlorin ferrochelatase, EC 4.99.1.4
   Fe2+ + Sirohydrochlorin → 3 H+ + Siroheme  (cytosol)
   Genes: WP_085363008.1

53. Uroporphyrinogen decarboxylase (uroporphyrinogen III), EC 4.1.1.37
   4 H+ + Uroporphyrinogen III → 4 CO2 + Coproporphyrinogen III  (cytosol)
   Genes: WP_085362566.1

54. Coproporphyrinogen oxidase (O2 required), EC 1.3.3.3
   Coproporphyrinogen III + 2 H+ + O2 → 2 CO2 + 2 H2O + Protoporphyrinogen IX  (cytosol)
   Genes: WP_085363054.1

55. Protoporphyrinogen oxidase (aerobic), EC 1.3.3.4
   1.5 O2 + Protoporphyrinogen IX → 3 H2O + Protoporphyrin  (cytosol)
   Genes: WP_085363376.1 or WP_085364344.1

56. Ferrochelatase, EC 4.99.1.1
   Fe2+ + Protoporphyrin → 2 H+ + Protoheme  (cytosol)
   Genes: WP_085362711.1

57. Oxygen Independent coproporphyrinogen-III oxidase, EC 1.3.99.22
   2 S-Adenosyl-L-methionine + Coproporphyrinogen III → 2 CO2 + 2 5'-Deoxyadenosine + 2 L-Methionine + Protoporphyrinogen IX  (cytosol)
   Genes: WP_085362750.1 or WP_085364374.1

58. 5'-deoxyadenosine nuclosidase
   5'-Deoxyadenosine + H2O → 5'-deoxyribose + Adenine  (cytosol)
   Genes: WP_085363089.1

59. O-Phospho-4-hydroxy-L-threonine:2-oxoglutarate aminotransferase, EC 2.6.1.52
   L-Glutamate + 2-Oxo-3-hydroxy-4-phosphobutanoate ⇌ 2-Oxoglutarate + O-Phospho-4-hydroxy-L-threonine  (cytosol)
   Genes: WP_085363180.1

60. 4-amino-2-methyl-5-phosphomethylpyrimidine synthetase
   5-amino-1-(5-phospho-D-ribosyl)imidazole + H2O → 4-Amino-2-methyl-5-phosphomethylpyrimidine + 2 Formate + 4 H+  (cytosol)
   Genes: WP_085364128.1

61. Phosphomethylpyrimidine kinase, EC 2.7.4.7
   4-Amino-2-methyl-5-phosphomethylpyrimidine + ATP → 2-Methyl-4-amino-5-hydroxymethylpyrimidine diphosphate + ADP  (cytosol)
   Genes: WP_085363063.1

62. 4-amino-2-methyl-5-phosphomethylpyrimidine synthetase
   5-amino-1-(5-phospho-D-ribosyl)imidazole + H2O + NAD+ → 4-Amino-2-methyl-5-phosphomethylpyrimidine + 2 Formate + 3 H+ + NADH  (cytosol)
   Genes: WP_085364128.1

63. Aspartate 1-decarboxylase, EC 4.1.1.15
   L-Aspartate + H+ → Beta-Alanine + CO2  (cytosol)
   Genes: WP_054598931.1

64. Pantothenate synthase, EC 6.3.2.1
   Beta-Alanine + ATP + (R)-Pantoate → AMP + H+ + (R)-Pantothenate + Diphosphate  (cytosol)
   Genes: WP_085363270.1

65. Pantothenate kinase, EC 2.7.1.33
   ATP + (R)-Pantothenate → D-4'-Phosphopantothenate + ADP + H+  (cytosol)
   Genes: WP_085364185.1

66. Phosphopantothenate-cysteine ligase, EC 6.3.2.5
   D-4'-Phosphopantothenate + CTP + L-Cysteine → N-((R)-4-Phosphopantothenoyl)-L-cysteine + CMP + H+ + Diphosphate  (cytosol)
   Genes: WP_085363006.1

67. Phosphopantothenoylcysteine decarboxylase, EC 4.1.1.36
   N-((R)-4-Phosphopantothenoyl)-L-cysteine + H+ → CO2 + Pantetheine 4'-phosphate  (cytosol)
   Genes: WP_085363006.1

68. Pantetheine-phosphate adenylyltransferase, EC 2.7.7.3
   ATP + H+ + Pantetheine 4'-phosphate → Dephospho-CoA + Diphosphate  (cytosol)
   Genes: WP_054599541.1

69. Dephospho-CoA kinase, EC 2.7.1.24
   ATP + Dephospho-CoA → ADP + CoA + H+  (cytosol)
   Genes: WP_085364436.1

70. Biotin synthase (ala-L producing)
   L-Cysteine + Dethiobiotin → L-Alanine + Biotin + 2 H+  (cytosol)
   Genes: WP_085363967.1

71. Biotin synthase, EC 2.8.1.6
   Dethiobiotin + 2 Sulfur ⇌ Biotin + Hydrogen sulfide  (cytosol)

72. Biotin synthase, EC 2.8.1.6
   S-Adenosyl-L-methionine + Dethiobiotin + Sulfur → Biotin + 5'-Deoxyadenosine + H+ + L-Methionine  (cytosol)
   Genes: WP_085363967.1

73. Cyclic pyranopterin monophosphate synthase, EC 4.1.99.18
   GTP + H2O → Cyclic pyranopterin monophosphate + Diphosphate  (cytosol)
   Genes: WP_085362538.1 and WP_085362879.1

74. Molybdopterin synthase
   Cyclic pyranopterin monophosphate + Cu2+ + 2 MoaD Protein with thiocarboxylate → 5 H+ + 2 MoaD Protein with carboxylate + Molybdopterin  (cytosol)

75. Molybdopterin synthase sulfurylase
   ATP + H+ + MoaD Protein with carboxylate → MoaD Protein with bound AMP + Diphosphate  (cytosol)

76. MoaD sulfuration (nadh, assumed)
   IscS with bound sulfur + MoaD Protein with bound AMP + NADH → AMP + IscS sulfur acceptor protein + MoaD Protein with thiocarboxylate + NAD+  (cytosol)
   Genes: WP_085362861.1 and WP_085363084.1

77. ISC Cysteine desulfuration
   L-Cysteine + IscS sulfur acceptor protein → L-Alanine + IscS with bound sulfur  (cytosol)
   Genes: WP_085362861.1

78. ISC [2Fe-2S] regeneration
   [2Fe-1S] desulfurated iron-sulfur cluster + IscS with bound sulfur + IscU scaffold protein → 4 H+ + IscS sulfur acceptor protein + IscU with bound [2Fe-2S] cluster  (cytosol)
   Genes: WP_085362860.1 and WP_085362861.1

79. ISC [2Fe-2S] Synthesis II
   FADH2 + 2 Fe2+ + 2 IscS with bound sulfur + IscU with bound [2Fe-2S] cluster → FAD + 6 H+ + 2 IscS sulfur acceptor protein + IscU with two bound [2Fe-2S] clusters  (cytosol)
   Genes: WP_085362860.1 and WP_085362861.1 and WP_085363444.1

80. ISC [4Fe-4S] Reduction
   FADH2 + 2 H+ + IscU with two bound [2Fe-2S] clusters → FAD + IscU with bound [4Fe-4S] cluster  (cytosol)
   Genes: WP_085362860.1

81. ISC [4Fe-4S] Transfer
   4 H+ + IscU with bound [4Fe-4S] cluster → [4Fe-4S] iron-sulfur cluster + IscU scaffold protein  (cytosol)
   Genes: WP_054600303.1 and WP_085362860.1

82. Lipoate synthase
   [4Fe-4S] iron-sulfur cluster + 2 S-Adenosyl-L-methionine + H+ + NAD+ + Octanoate (protein bound) → [2Fe-2S] iron-sulfur cluster + 2 5'-Deoxyadenosine + 2 Fe2+ + Lipoate (protein bound) + 2 L-Methionine + NADH  (cytosol)
   Genes: WP_085362979.1

83. Biotin synthase
   [2Fe-2S] iron-sulfur cluster + S-Adenosyl-L-methionine + Dethiobiotin → [2Fe-1S] desulfurated iron-sulfur cluster + Biotin + 5'-Deoxyadenosine + H+ + L-Methionine  (cytosol)
   Genes: WP_085363967.1

84. ISC [2Fe-2S] Transfer
   4 H+ + IscU with bound [2Fe-2S] cluster → [2Fe-2S] iron-sulfur cluster + IscU scaffold protein  (cytosol)
   Genes: WP_054600303.1 and WP_085362860.1

85. Molybdopterin adenylyltransferase, EC 2.7.7.75
   ATP + H+ + Molybdopterin → Adenylated molybdopterin + Diphosphate  (cytosol)
   Genes: WP_085364514.1

86. Bis-molybdenum cofactor synthase
   Molybdenum cofactor + Adenylated molybdopterin → AMP + Bis-molybdenum cofactor + Cu2+  (cytosol)
   Genes: WP_085362537.1

87. Bis-molybdopterin guanine dinucleotide synthase (single GDP)
   Bis-molybdenum cofactor + GTP + H+ → Bis-molybdopterin mono-guanine dinucleotide + Diphosphate  (cytosol)

88. Bis-molybdopterin guanine dinucleotide synthase
   Bis-molybdopterin mono-guanine dinucleotide + GTP + H+ → Bis-molybdopterin guanine dinucleotide + Diphosphate  (cytosol)

89. Molybdenum cofactor synthase
   2 H+ + Molybdate + Adenylated molybdopterin → AMP + Cu2+ + H2O + Molybdenum cofactor  (cytosol)
   Genes: WP_085362537.1

90. 3,4-Dihydroxy-2-butanone-4-phosphate synthase, EC 4.1.99.12
   D-Ribulose 5-phosphate → 3,4-dihydroxy-2-butanone 4-phosphate + Formate + H+  (cytosol)
   Genes: WP_085362638.1

91. Riboflavin synthase, EC 2.5.1.78
   4-(1-D-Ribitylamino)-5-aminouracil + 3,4-dihydroxy-2-butanone 4-phosphate → 6,7-Dimethyl-8-(1-D-ribityl)lumazine + 2 H2O + Phosphate  (cytosol)
   Genes: WP_085362544.1 or WP_085363635.1

92. Riboflavin synthase, EC 2.5.1.9
   2 6,7-Dimethyl-8-(1-D-ribityl)lumazine → 4-(1-D-Ribitylamino)-5-aminouracil + Riboflavin  (cytosol)
   Genes: WP_085362544.1

93. Flavin reductase, EC 1.5.1.41
   H+ + NADPH + Riboflavin → NADP+ + Reduced riboflavin  (cytosol)
   Genes: WP_085363256.1 or (WP_085362515.1 and WP_085363009.1)

94. Flavin reductase (NAD), EC 1.5.1.41
   H+ + NADH + Riboflavin → NAD+ + Reduced riboflavin  (cytosol)
   Genes: WP_085363256.1

95. Riboflavin kinase, EC 2.7.1.26
   ATP + Riboflavin → ADP + FMN + H+  (cytosol)
   Genes: WP_085362999.1

96. FMN adenylyltransferase, EC 2.7.7.2
   ATP + FMN + H+ → FAD + Diphosphate  (cytosol)
   Genes: WP_085362999.1

97. FMN reductase, EC 1.5.1.42
   FMN + H+ + NADH → Reduced FMN + NAD+  (cytosol)
   Genes: WP_085363172.1

98. FMN reductase, EC 1.5.1.39
   FMN + H+ + NADPH → Reduced FMN + NADP+  (cytosol)
   Genes: WP_085362515.1 and WP_085363009.1

99. Erythrose 4-phosphate dehydrogenase, EC 1.2.1.72
   D-Erythrose 4-phosphate + H2O + NAD+ ⇌ 4-Phospho-D-erythronate + 2 H+ + NADH  (cytosol)
   Genes: WP_085363601.1

100. Erythronate 4-phosphate (4per) dehydrogenase, EC 1.1.1.290
   4-Phospho-D-erythronate + NAD+ ⇌ H+ + NADH + 2-Oxo-3-hydroxy-4-phosphobutanoate  (cytosol)

101. FAD reductase, EC 1.5.1.45
   FAD + H+ + NADH → FADH2 + NAD+  (cytosol)
   Genes: WP_085363974.1

102. FAD reductase, EC 1.5.1.45
   FAD + H+ + NADPH → FADH2 + NADP+  (cytosol)
   Genes: WP_085362515.1 and WP_085363009.1

103. GDP diphosphokinase, EC 2.7.6.5
   ATP + GDP → AMP + H+ + Guanosine 3',5'-bis(diphosphate)  (cytosol)
   Genes: WP_085362856.1 or WP_085363662.1

104. Guanosine-3',5'-bis(diphosphate) 3'-diphosphatase, EC 3.1.7.2
   H2O + Guanosine 3',5'-bis(diphosphate) → GDP + Diphosphate  (cytosol)
   Genes: WP_085363662.1

105. GTP cyclohydrolase I, EC 3.5.4.16
   GTP + H2O → 2-Amino-4-hydroxy-6-(erythro-1,2,3-trihydroxypropyl)dihydropteridine triphosphate + Formate + H+  (cytosol)
   Genes: WP_085363144.1 or WP_085363546.1

106. Dihydroneopterin triphosphate pyrophosphatase, EC 3.6.1.67
   2-Amino-4-hydroxy-6-(erythro-1,2,3-trihydroxypropyl)dihydropteridine triphosphate + H2O → Dihydroneopterin monophosphate + H+ + Diphosphate  (cytosol)
   Genes: WP_054600166.1 or WP_085363182.1 or WP_085363311.1 or WP_085363977.1 or WP_085364002.1

107. Dihydroneopterin monophosphate dephosphorylase, EC 3.6.1.-
   Dihydroneopterin monophosphate + H2O → Dihydroneopterin + Phosphate  (cytosol)
   Genes: WP_054600166.1 or WP_085363977.1 or WP_085364002.1

108. Dihydroneopterin aldolase reversible, EC 4.1.2.25
   Dihydroneopterin ⇌ 6-hydroxymethyl dihydropterin + Glycolaldehyde  (cytosol)
   Genes: WP_085363644.1

109. 6-hydroxymethyl-dihydropterin pyrophosphokinase, EC 2.7.6.3
   6-hydroxymethyl dihydropterin + ATP → 6-hydroxymethyl-dihydropterin pyrophosphate + AMP + H+  (cytosol)
   Genes: WP_085363796.1

110. GTP cyclohydrolase II (25drapp), EC 3.5.4.25
   GTP + 3 H2O → 2,5-Diamino-6-(ribosylamino)-4-(3H)-pyrimidinone 5'-phosphate + Formate + 2 H+ + Diphosphate  (cytosol)
   Genes: WP_085362638.1 or WP_085364041.1

111. Diaminohydroxyphosphoribosylaminopryrimidine deaminase (25drapp), EC 3.5.4.26
   2,5-Diamino-6-(ribosylamino)-4-(3H)-pyrimidinone 5'-phosphate + H+ + H2O → 5-Amino-6-(5'-phosphoribosylamino)uracil + Ammonium  (cytosol)
   Genes: WP_085364159.1

112. 5-amino-6-(5-phosphoribosylamino)uracil reductase, EC 1.1.1.193
   5-Amino-6-(5'-phosphoribosylamino)uracil + H+ + NADPH → 5-Amino-6-(5'-phosphoribitylamino)uracil + NADP+  (cytosol)
   Genes: WP_085364159.1

113. Pyrimidine phosphatase, EC 3.1.3.-
   5-Amino-6-(5'-phosphoribitylamino)uracil + H2O → 4-(1-D-Ribitylamino)-5-aminouracil + Phosphate  (cytosol)
   Genes: WP_085363313.1

114. GTP diphosphokinase, EC 2.7.6.5
   ATP + GTP → AMP + Guanosine 3'-diphosphate 5'-triphosphate + H+  (cytosol)
   Genes: WP_085362856.1

115. Guanosine 3'-diphosphate 5'-triphosphate 3'-diphosphatase, EC 3.1.7.2
   Guanosine 3'-diphosphate 5'-triphosphate + H2O → GTP + Diphosphate  (cytosol)
   Genes: WP_085363662.1

116. Guanosine-5'-triphosphate,3'-diphosphate diphosphatase, EC 3.6.1.40
   Guanosine 3'-diphosphate 5'-triphosphate + H2O → H+ + Phosphate + Guanosine 3',5'-bis(diphosphate)  (cytosol)
   Genes: WP_085362689.1

117. Hydroxymethylpyrimidine kinase (ATP), EC 2.7.1.49
   4-Amino-5-hydroxymethyl-2-methylpyrimidine + ATP → 4-Amino-2-methyl-5-phosphomethylpyrimidine + ADP + H+  (cytosol)
   Genes: WP_085363063.1

118. Lipoyl(octanoyl) transferase
   H+ + Octanoyl-ACP (n-C8:0ACP) → Acyl carrier protein + Octanoate (protein bound)  (cytosol)
   Genes: WP_085362978.1

119. 3-methyl-2-oxobutanoate hydroxymethyltransferase, EC 2.1.2.11
   3-Methyl-2-oxobutanoate + H2O + 5,10-Methylenetetrahydrofolate → 2-Dehydropantoate + 5,6,7,8-Tetrahydrofolate  (cytosol)
   Genes: WP_085363271.1

120. 2-dehydropantoate 2-reductase, EC 1.1.1.169
   2-Dehydropantoate + H+ + NADPH → NADP+ + (R)-Pantoate  (cytosol)

121. NAD diphosphatase, EC 3.6.1.9
   H2O + NAD+ → AMP + 2 H+ + NMN  (cytosol)
   Genes: WP_085363082.1

122. Nicotinamide-nucleotide adenylyltransferase, EC 2.7.7.18
   ATP + H+ + NMN → NAD+ + Diphosphate  (cytosol)
   Genes: WP_085364150.1

123. NAD kinase, EC 2.7.1.23
   ATP + NAD+ → ADP + H+ + NADP+  (cytosol)
   Genes: WP_085362579.1

124. NAD synthase (nh3), EC 6.3.1.5
   ATP + Deamino-NAD+ + Ammonium → AMP + H+ + NAD+ + Diphosphate  (cytosol)
   Genes: WP_085362928.1

125. Nmn hydrolysis, EC 3.1.3.5
   H2O + NMN → Phosphate + N Ribosylnicotinamide C11H15N2O5  (extracellular space)
   Genes: WP_085363009.1

126. Nicotinamidase, EC 3.5.1.19
   H2O + Nicotinamide → Nicotinate + Ammonium  (cytosol)
   Genes: WP_085364480.1

127. Nicotinic acid mononucleotide pyrophosphorylase, EC 6.3.4.21
   ATP + H2O + Nicotinate + 5-Phospho-alpha-D-ribose 1-diphosphate → ADP + Nicotinate D-ribonucleotide + Phosphate + Diphosphate  (cytosol)
   Genes: WP_085363605.1

128. Naphthoate synthase, EC 4.1.3.36
   O-Succinylbenzoyl-CoA → CoA + 1,4-Dihydroxy-2-naphthoate  (cytosol)

Genes: WP_085363089.1, WP_085363080.1, WP_085363438.1, WP_085363091.1, WP_085362643.1, WP_085362701.1, WP_085364128.1, WP_085364159.1, WP_054598931.1, WP_085362537.1, WP_085363967.1, WP_085362825.1, WP_085362538.1, WP_085362879.1, WP_085363054.1, WP_085362750.1, WP_085364374.1, WP_085362638.1, WP_085364348.1, WP_085362971.1, WP_085363315.1, WP_085363644.1, WP_085362512.1, WP_085364507.1, WP_054598759.1, WP_085363779.1, WP_054600166.1, WP_085363977.1, WP_085364002.1, WP_085363182.1, WP_085363311.1, WP_085364436.1, WP_085363713.1, WP_085363949.1, WP_085363601.1, WP_085363974.1, WP_085362515.1, WP_085363009.1, WP_085362711.1, WP_085363256.1, WP_085362999.1, WP_085363172.1, WP_085364064.1, WP_085362856.1, WP_085363662.1, WP_085362542.1, WP_085364312.1, WP_085362652.1, WP_085363861.1, WP_085363144.1, WP_085363546.1, WP_085364041.1, WP_085362689.1, WP_085363988.1, WP_085362680.1, WP_085363063.1, WP_085363796.1, WP_085362860.1, WP_085362861.1, WP_085363444.1, WP_054600303.1, WP_085364145.1, WP_085362978.1, WP_085362979.1, WP_085363774.1, WP_085363064.1, WP_085364429.1, WP_085363084.1, WP_085363271.1, WP_085364514.1, WP_085363082.1, WP_085362579.1, WP_085362928.1, WP_085363605.1, WP_085364150.1, WP_085364480.1, WP_085363544.1, WP_085363180.1, WP_085364439.1, WP_085363124.1, WP_085363270.1, WP_085362581.1, WP_085362624.1, WP_085362503.1, WP_085364147.1, WP_085362794.1, WP_085363313.1, WP_085364185.1, WP_085364444.1, WP_085363006.1, WP_085363376.1, WP_085364344.1, WP_054599541.1, WP_085362544.1, WP_085363635.1, WP_085364355.1, WP_085363008.1, WP_085363424.1, WP_085364127.1, WP_085364369.1, WP_085363716.1, WP_085362564.1, WP_085362563.1, WP_085362566.1

Subsystem: Cofactor and Prosthetic Group Biosynthesis